# One carbon pool by folate - Streptomyces liliifuscus
KEGG pathway slf00670
Organism: Streptomyces liliifuscus (Prokaryotes > Bacteria > Actinomycetota > Streptomyces)
Derived from the reference map by orthology, which does not show that the pathway is active here.
Class: Metabolism > Metabolism of cofactors and vitamins

C1-unit interconversion, prokaryotes (module M00140, partly present):
1) Tetrahydrofolate <=> 5,10-Methylenetetrahydrofolate. 5,10-Methylenetetrahydrofolate + Glycine + H2O <=> Tetrahydrofolate + L-Serine (R00945, EC 2.1.2.1). Catalysed by glycine hydroxymethyltransferase: JEQ17_15180, JEQ17_15730, JEQ17_18525.
2) 5,10-Methylenetetrahydrofolate <=> 5,10-Methenyltetrahydrofolate. 5,10-Methylenetetrahydrofolate + NADP+ <=> 5,10-Methenyltetrahydrofolate + NADPH (R01220, EC 1.5.1.5). Catalysed by methylenetetrahydrofolate dehydrogenase (NADP+) / methenyltetrahydrofolate cyclohydrolase: JEQ17_06290, JEQ17_18630.
3) 5,10-Methenyltetrahydrofolate <=> 10-Formyltetrahydrofolate. 5,10-Methenyltetrahydrofolate + H2O <=> 10-Formyltetrahydrofolate + H+ (R01655, EC 3.5.4.9). Catalysed by methylenetetrahydrofolate dehydrogenase (NADP+) / methenyltetrahydrofolate cyclohydrolase: JEQ17_06290, JEQ17_18630.
4) 10-Formyltetrahydrofolate <=> Tetrahydrofolate. Reaction R00943. No gene is listed for this step.

Further reactions:
  5-Methyltetrahydrofolate <=> Tetrahydrofolate. 5-Methyltetrahydrofolate + L-Homocysteine <=> Tetrahydrofolate + L-Methionine (R00946, EC 2.1.1.13). Catalysed by 5-methyltetrahydrofolate--homocysteine methyltransferase: metH (JEQ17_37140).
  Tetrahydrofolate <=> 5,10-Methylenetetrahydrofolate. [Protein]-S8-aminomethyldihydrolipoyllysine + Tetrahydrofolate <=> Dihydrolipoylprotein + 5,10-Methylenetetrahydrofolate + Ammonia (R04125, EC 2.1.2.10). Catalysed by glycine cleavage system T protein (aminomethyltransferase): gcvT (JEQ17_15170).
  5,10-Methylenetetrahydrofolate <=> Tetrahydrofolate. 5,10-Methylenetetrahydrofolate + dUMP + NADPH + H+ <=> Tetrahydrofolate + dTMP + NADP+ (R06613, EC 2.1.1.148). Catalysed by thymidylate synthase (FAD): JEQ17_13775.
  5,10-Methylenetetrahydrofolate => 5-Methyltetrahydrofolate. 5-Methyltetrahydrofolate + NAD+ <=> 5,10-Methylenetetrahydrofolate + NADH + H+ (R07168, EC 1.5.1.54). Catalysed by methylenetetrahydrofolate reductase (NADH): metF (JEQ17_33945).
  5,10-Methenyltetrahydrofolate => Folinic acid. Folinic acid <=> 5,10-Methenyltetrahydrofolate + H2O (R02300, EC 2.1.2.10). Catalysed by glycine cleavage system T protein (aminomethyltransferase): gcvT.
  Folinic acid => 5,10-Methenyltetrahydrofolate. ATP + Folinic acid + H+ <=> ADP + Orthophosphate + 5,10-Methenyltetrahydrofolate (R02301, EC 6.3.3.2). Catalysed by 5-formyltetrahydrofolate cyclo-ligase: JEQ17_19775.
  5,10-Methenyltetrahydrofolate => Tetrahydrofolate. 5'-Phosphoribosylglycinamide + 5,10-Methenyltetrahydrofolate + H2O <=> 5'-Phosphoribosyl-N-formylglycinamide + Tetrahydrofolate (R04326, EC 2.1.2.2). Catalysed by phosphoribosylglycinamide formyltransferase 1: JEQ17_18680.
  10-Formyltetrahydrofolate => Tetrahydrofolate. 10-Formyltetrahydrofolate + H2O <=> Formate + Tetrahydrofolate (R00944, EC 3.5.1.10). Catalysed by formyltetrahydrofolate deformylase: purU (JEQ17_20645).
  10-Formyltetrahydrofolate => Tetrahydrofolate. L-Methionyl-tRNA + 10-Formyltetrahydrofolate <=> Tetrahydrofolate + N-Formylmethionyl-tRNA (R03940, EC 2.1.2.9). Catalysed by methionyl-tRNA formyltransferase: JEQ17_08285, JEQ17_38420.
  10-Formyltetrahydrofolate <=> Tetrahydrofolate. 10-Formyltetrahydrofolate + 5'-Phosphoribosylglycinamide <=> Tetrahydrofolate + 5'-Phosphoribosyl-N-formylglycinamide (R04325, EC 2.1.2.2). Catalysed by phosphoribosylglycinamide formyltransferase 1: JEQ17_18680.
  10-Formyltetrahydrofolate <=> Tetrahydrofolate. 10-Formyltetrahydrofolate + 1-(5'-Phosphoribosyl)-5-amino-4-imidazolecarboxamide <=> Tetrahydrofolate + 1-(5'-Phosphoribosyl)-5-formamido-4-imidazolecarboxamide (R04560, EC 2.1.2.3). Catalysed by phosphoribosylaminoimidazolecarboxamide formyltransferase / IMP cyclohydrolase: purH (JEQ17_18675).

Modules complete in this genome:
  Methionine degradation (M00035)
  Cysteine biosynthesis, homocysteine + serine => cysteine (M00338)
  Betaine biosynthesis, choline => betaine (M00555)
  Glycine cleavage system (M00621)
